MapMan bin: Chromatin organisation > organelle machinery > plastid nucleoid-associated activities > DNA-binding factor (PEND)
Species: Beta vulgaris subsp. vulgaris
Database: MapMan bin assignment (MapMan store resource 534)
Identifier: 12.7.2.1
Parent bin: Chromatin organisation > organelle machinery > plastid nucleoid-associated activities

Genes assigned to this bin (1):
- bv8_200690_pxgw
